Amino acid metabolism > biosynthesis > aspartate family > asparagine > glutamine-dependent asparagine synthetase
Marchantia polymorpha, MapMan bin assignment (PLAZA 5.0)

Identifier: 4.1.2.1.1
Parent bin: Amino acid metabolism > biosynthesis > aspartate family > asparagine

Genes assigned to this bin (1):
- Mapoly0174s0014
